Glycerol degradation via glycerol kinase pathway in Cardiosporidium cionae

Class: Polyol metabolism. Proteins placed by automatic annotation (unreviewed entries).

Other members. Genes: A0A3Q8UBD8
